Proline biosynthesis in Christiangramia forsetii KT0803

Genome GCF_000060345.1 (Bacteroidota); 3 of 4 orthologous groups present.

- ProB, Glutamate 5-kinase (COG0263; EC 2.7.2.11): GFO_RS09215 (WP_011709834.1, 257 aa)
  L-glutamate + ATP = L-glutamyl 5-phosphate + ADP
- ProA, Gamma-glutamyl phosphate reductase (COG0014; EC 1.2.1.41): GFO_RS09220 (WP_011709835.1, 399 aa)
  L-glutamate 5-semialdehyde + phosphate + NADP(+) = L-glutamyl 5-phosphate + NADPH + H(+)
- ProC, Pyrroline-5-carboxylate reductase (COG0345; EC 1.5.1.2): GFO_RS09210 (WP_011709833.1, 268 aa), GFO_RS09900 (WP_011709973.1, 264 aa)
  (1) L-proline + NAD(+) = (S)-1-pyrroline-5-carboxylate + NADH + 2 H(+). (2) L-proline + NADP(+) = (S)-1-pyrroline-5-carboxylate + NADPH + 2 H(+)
Not found in this genome: OCDMu (COG2423)
